Organism: Pseudomonas laurylsulfatiphila. Proteins placed by automatic annotation (unreviewed entries).

Sub-pathway: UMP from uracil
Step 1 of 1: uracil phosphoribosyltransferase (EC 2.4.2.9). Genes: upp (CD175_14100, A0A2S6FN74)
  UMP + diphosphate = 5-phospho-alpha-D-ribose 1-diphosphate + uracil [RHEA:13017]

Pathway: UMP biosynthesis via salvage pathway (pyrimidine metabolism) in Pseudomonas laurylsulfatiphila.
